Organism: Lotus japonicus
Source: MapMan bin assignment (MapMan store resource 543)

Genes assigned to this bin (1):
- lotjagi4g1v0055300

MapMan bin: Coenzyme metabolism > iron-sulfur cluster assembly machinery > cytosolic CIA system > assembly phase > glutaredoxin maturation factor (GRXS17)
Identifier: 7.11.3.1.3
Parent bin: Coenzyme metabolism > iron-sulfur cluster assembly machinery > cytosolic CIA system > assembly phase
